A KEGG organism pathway
Organism: Parerythrobacter aurantius (Prokaryotes > Bacteria > Alphaproteobacteria > Parerythrobacter)
Genes are placed on KEGG's reference pathway by orthology. The organism may not use every step.
Only part of this genome's gene assignments is listed here.

[Genes]
* pnp (WAB17_00060): polyribonucleotide nucleotidyltransferase [K00962; EC 2.7.7.8]
* eno (WAB17_12470): enolase 1/2/3 [K01689; EC 4.2.1.11]
* rho (WAB17_06105): transcription termination factor Rho [K03628]
* recQ (WAB17_07120): ATP-dependent DNA helicase RecQ [K03654; EC 5.6.2.4]
* hfq (WAB17_11915): host factor-I protein [K03666]
* dnaK (WAB17_12095): molecular chaperone DnaK [K04043]
* groL (WAB17_04795): chaperonin GroEL [K04077; EC 5.6.1.7]
* rnr (WAB17_12035): ribonuclease R [K12573; EC 3.1.13.1]
* ppk2 (WAB17_07085): polyphosphate kinase [K22468; EC 2.7.4.34]

Name of this pathway: RNA degradation - Parerythrobacter aurantius
KEGG pathway paui03018
Class: Genetic Information Processing > Folding, sorting and degradation
